Carbon fixation in photosynthetic organisms in Streptomyces violaceusniger Tu 4113
Subsystem of KBase model GCF_000147815.2, a genome-scale metabolic model of Streptomyces violaceusniger Tu 4113. It holds 3 reactions and 7 genes.
The model file names no subsystems; reactions are grouped by the subsystem or pathway that their identifiers have in BiGG, VMH, KEGG or MetaCyc, so a group may be only a fragment of its pathway.

- Sedoheptulose 1,7-bisphosphate ⇌ Glycerone-phosphate + D-Erythrose4-phosphate in the cytosol. Sedoheptulose 1,7-bisphosphate D-glyceraldehyde-3-phosphate-lyase (EC 4.1.2.-, 4.1.2.13), encoded by STRVI_RS01230.
- D-fructose-6-phosphate + Glyceraldehyde3-phosphate ⇌ D-Xylulose5-phosphate + D-Erythrose4-phosphate in the cytosol. D-Fructose 6-phosphate:D-glyceraldehyde-3-phosphate glycolaldehyde transferase (EC 2.2.1.1), encoded by (STRVI_RS17370 and STRVI_RS12360 and STRVI_RS32810) or STRVI_RS30830.
- Phosphate + D-fructose-6-phosphate → H2O + Acetylphosphate + D-Erythrose4-phosphate in the cytosol. D-fructose-6-phosphate D-erythrose-4-phosphate-lyase (adding phosphate; acetyl-phosphate-forming) (EC 4.1.2.22), encoded by STRVI_RS16545 and STRVI_RS16550.